L-tryptophan biosynthesis

Organism: Quercus lobata
Source: ValleyoakCyc enzyme list, placed on PMN pathways by enzyme name (computationally predicted pathway/genome database)

Steps:
1. chorismate + L-glutamine => H+ + anthranilate + L-glutamate + pyruvate (EC 4.1.3.27; ANTHRANSYN-RXN)
   enzyme: anthranilate synthase, encoded by QL04P084369, QL01P037693, QL08P062979, QL03P000003, QL03P038834, QL03P038897
2. anthranilate + 5-phospho-α-D-ribose 1-diphosphate => N-(5-phosphoribosyl)-anthranilate + diphosphate (EC 2.4.2.18; PRTRANS-RXN)
   enzyme: anthranilate phosphoribosyl transferase, encoded by QL03P058522, QL08P043380, QL11P012704
3. N-(5-phosphoribosyl)-anthranilate => 1-(2-carboxyphenylamino)-1-deoxy-D-ribulose 5-phosphate (EC 5.3.1.24; PRAISOM-RXN)
   no enzyme is linked to this step in the database
4. H+ + 1-(2-carboxyphenylamino)-1-deoxy-D-ribulose 5-phosphate => (1S,2R)-1-C-(indol-3-yl)glycerol 3-phosphate + CO2 + H2O (EC 4.1.1.48; IGPSYN-RXN)
   enzyme: indole-3-glycerol phosphate synthase, encoded by QL04P067730
5. (1S,2R)-1-C-(indol-3-yl)glycerol 3-phosphate => indole + D-glyceraldehyde 3-phosphate (EC 4.1.2.8; RXN0-2381)
   enzyme: indoleglycerol phosphate aldolase, encoded by QL12P042634
6. L-serine + indole => L-tryptophan + H2O (EC 4.2.1.122; RXN0-2382)
   enzyme: tryptophan synthase, encoded by QL05P074622, QL06P002280, QL01P000675, QL08P012211, QL08P033332, QL02P053647, QL12P042634, QL93P0196_0012

Genes (18): QL04P084369, QL01P037693, ASA1, QL03P000003, QL03P038834, QL03P038897, QL03P058522, QL08P043380, QL11P012704, QL04P067730, TSA1, QL05P074622, QL06P002280, QL01P000675, QL08P012211, QL08P033332, TSBTYPE2, QL93P0196_0012

Identifier: TRPSYN-PWY
Pathway class: L-tryptophan Biosynthesis
Linked pathways: L-serine -> L-serine biosynthesis I; L-glutamine -> L-glutamine biosynthesis I; 5-phospho-α-D-ribose 1-diphosphate -> PRPP biosynthesis
Evidence in the reference record: experimental

Summary (from the reference record of this pathway):
Tryptophan is an essential amino acid. It is synthesized by plants and microbes. The tryptophan biosynthesis pathway in plants is essentially the same as it occurs in microbes[PMID 7640526]. The primary role of the pathway in microbes is to supply tryptophan for protein biosynthesis. In contrast, plants also use the pathway to provide precursors for the synthesis of plant hormone auxin and plant secondary metabolites including glucosinolates and alkaloids. Like its counterpart in microbes, the plant enzyme, anthranilate synthase, catalyzing the first step of the pathway is feed-back regulated by the end product tryptophan[PMID 7972519]. Interestingly, naturally occurring feedback-insensitive anthranilate synthase has been reported in a few plants[PMID 9625706, 16989878]. Expression of the Arabidopsis anthranilate synthase genes is induced by wounding and pathogen infection[PMID 8400875]. The pathway occurs in the chloroplast[PMID 7890741].
